MapMan bin: Solute transport > carrier-mediated transport > MFS superfamily > phosphate transporter (PHT1)
Species: Tripterygium wilfordii
Database: MapMan bin assignment (PLAZA 5.0)
Identifier: 24.2.2.6
Parent bin: Solute transport > carrier-mediated transport > MFS superfamily

Genes assigned to this bin (9):
- TWI14G0258
- TWI18G0708
- TWI09G1534
- TWI73G1140
- TWI18G0440
- TWI12G0236
- TWI73G0661
- TWI09G0289
- TWI12G1201
